Pathway: Pyruvate metabolism - Algoriphagus sanaruensis
KEGG pathway alm00620
Organism: Algoriphagus sanaruensis (Prokaryotes > Bacteria > Bacteroidota > Algoriphagus)
Derived from the reference map by orthology, which does not show that the pathway is active here.
Class: Metabolism > Carbohydrate metabolism

Pyruvate oxidation, pyruvate => acetyl-CoA (module M00307, complete in this genome)
1) Pyruvate + Thiamin diphosphate => 2-(alpha-Hydroxyethyl)thiamine diphosphate. Pyruvate + Thiamin diphosphate <=> 2-(alpha-Hydroxyethyl)thiamine diphosphate + CO2 (R00014, EC 1.2.4.1). Catalysed by pyruvate dehydrogenase E1 component subunit alpha: AO498_04180; pyruvate dehydrogenase E1 component subunit beta: AO498_06445.
2) 2-(alpha-Hydroxyethyl)thiamine diphosphate + Enzyme N6-(lipoyl)lysine <=> [Dihydrolipoyllysine-residue acetyltransferase] S-acetyldihydrolipoyllysine + Thiamin diphosphate (R03270, EC 1.2.4.1). Catalysed by pyruvate dehydrogenase E1 component subunit alpha: AO498_04180; pyruvate dehydrogenase E1 component subunit beta: AO498_06445.
3) [Dihydrolipoyllysine-residue acetyltransferase] S-acetyldihydrolipoyllysine <=> Acetyl-CoA + Enzyme N6-(dihydrolipoyl)lysine. Acetyl-CoA + Enzyme N6-(dihydrolipoyl)lysine <=> CoA + [Dihydrolipoyllysine-residue acetyltransferase] S-acetyldihydrolipoyllysine (R02569, EC 2.3.1.12). Catalysed by pyruvate dehydrogenase E2 component (dihydrolipoyllysine-residue acetyltransferase): AO498_13355.
Alternative to steps 1-3: Pyruvate => Acetyl-CoA. Pyruvate + CoA + NAD+ <=> Acetyl-CoA + CO2 + NADH + H+ (R00209, EC 1.2.1.104). Catalysed by pyruvate dehydrogenase E1 component subunit alpha: AO498_04180; pyruvate dehydrogenase E1 component subunit beta: AO498_06445; dihydrolipoyl dehydrogenase: AO498_05350, AO498_16420; pyruvate dehydrogenase E2 component (dihydrolipoyllysine-residue acetyltransferase): AO498_13355.
4) Enzyme N6-(dihydrolipoyl)lysine <=> Enzyme N6-(lipoyl)lysine. Enzyme N6-(dihydrolipoyl)lysine + NAD+ <=> Enzyme N6-(lipoyl)lysine + NADH + H+ (R07618, EC 1.8.1.4). Catalysed by dihydrolipoyl dehydrogenase: AO498_05350, AO498_16420.

Phosphate acetyltransferase-acetate kinase pathway, acetyl-CoA => acetate (module M00579, complete in this genome)
1) Acetyl-CoA <=> Acetyl phosphate. Acetyl-CoA + Orthophosphate <=> CoA + Acetyl phosphate (R00230, EC 2.3.1.8). Catalysed by phosphate acetyltransferase: AO498_07525.
2) Acetyl phosphate <=> Acetate. ATP + Acetate <=> ADP + Acetyl phosphate (R00315, EC 2.7.2.1). Catalysed by acetate kinase: AO498_07530.

CAM (Crassulacean acid metabolism), dark (module M00168, complete in this genome)
1) Phosphoenolpyruvate + CO2 => Oxaloacetate. Orthophosphate + Oxaloacetate <=> H2O + Phosphoenolpyruvate + CO2 (R00345, EC 4.1.1.31). Catalysed by phosphoenolpyruvate carboxylase: AO498_14315.
2) Oxaloacetate <=> (S)-Malate. (S)-Malate + NAD+ <=> Oxaloacetate + NADH + H+ (R00342, EC 1.1.1.37). Catalysed by malate dehydrogenase: AO498_05730.

Further reactions
(S)-Malate <=> Pyruvate + CO2. (S)-Malate + NADP+ <=> Pyruvate + CO2 + NADPH + H+ (R00216, EC 1.1.1.40). Catalysed by malate dehydrogenase (oxaloacetate-decarboxylating)(NADP+): AO498_14665.
Pyruvate <=> Phosphoenolpyruvate. ATP + Pyruvate + H2O <=> AMP + Phosphoenolpyruvate + Orthophosphate (R00199, EC 2.7.9.2). Catalysed by pyruvate, water dikinase: AO498_15725.
Phosphoenolpyruvate => Pyruvate. ATP + Pyruvate <=> ADP + Phosphoenolpyruvate (R00200, EC 2.7.1.40). Catalysed by pyruvate kinase: AO498_08850, AO498_13190.
Acetate <=> Acetyl adenylate. ATP + Acetate <=> Diphosphate + Acetyl adenylate (R00316, EC 6.2.1.1). Catalysed by acetyl-CoA synthetase: AO498_04640.
Acetyl adenylate <=> Acetyl-CoA. Acetyl adenylate + CoA <=> AMP + Acetyl-CoA (R00236, EC 6.2.1.1). Catalysed by acetyl-CoA synthetase: AO498_04640.
Acetyl-CoA => Acetoacetyl-CoA. 2 Acetyl-CoA <=> CoA + Acetoacetyl-CoA (R00238, EC 2.3.1.9). Catalysed by acetyl-CoA C-acetyltransferase: AO498_10185.
Acetyl-CoA => Malonyl-CoA. ATP + Acetyl-CoA + HCO3- <=> ADP + Orthophosphate + Malonyl-CoA (R00742, EC 6.4.1.2). Catalysed by acetyl-CoA carboxylase, biotin carboxylase subunit: AO498_09425; acetyl-CoA carboxylase carboxyl transferase subunit alpha: AO498_12120; acetyl-CoA carboxylase carboxyl transferase subunit beta: AO498_01620; acetyl-CoA carboxylase biotin carboxyl carrier protein: AO498_09430.
Acetyl-CoA => alpha-Isopropylmalate. alpha-Isopropylmalate + CoA <=> Acetyl-CoA + 3-Methyl-2-oxobutanoic acid + H2O (R01213, EC 2.3.3.13). Catalysed by 2-isopropylmalate synthase: AO498_16815.
(R)-Lactate <=> Pyruvate. (R)-Lactate + NAD+ <=> Pyruvate + NADH + H+ (R00704, EC 1.1.1.28). Catalysed by D-lactate dehydrogenase: AO498_08660.
Oxaloacetate <=> Phosphoenolpyruvate. ATP + Oxaloacetate <=> ADP + Phosphoenolpyruvate + CO2 (R00341, EC 4.1.1.49). Catalysed by phosphoenolpyruvate carboxykinase (ATP): AO498_11340.
Phosphoenolpyruvate => Pyruvate. Nucleoside triphosphate + Pyruvate <=> NDP + Phosphoenolpyruvate (R02320, EC 2.7.1.40). Catalysed by pyruvate kinase: AO498_08850, AO498_13190.
(S)-Malate <=> Fumarate. (S)-Malate <=> Fumarate + H2O (R01082, EC 4.2.1.2). Catalysed by fumarate hydratase, class II: fumC (AO498_04125).
Ethanol <=> Acetaldehyde. Ethanol + NADP+ <=> Acetaldehyde + NADPH + H+ (R00746, EC 1.1.1.2). Catalysed by alcohol dehydrogenase (NADP+): AO498_10460.
Acetaldehyde <=> Acetate. Acetaldehyde + NAD+ + H2O <=> Acetate + NADH + H+ (R00710, EC 1.2.1.3). Catalysed by aldehyde dehydrogenase (NAD+): AO498_01875.
Acetaldehyde <=> Acetate. Acetaldehyde + NADP+ + H2O <=> Acetate + NADPH + H+ (R00711, EC 1.2.1.-). Catalysed by aldehyde dehydrogenase: AO498_07845.
(R)-S-Lactoylglutathione => (R)-Lactate. (R)-S-Lactoylglutathione + H2O <=> Glutathione + (R)-Lactate (R01736, EC 3.1.2.6). Catalysed by hydroxyacylglutathione hydrolase: AO498_14715, AO498_03850, AO498_08600.
(R)-Lactaldehyde <=> Methylglyoxal. (R)-Lactaldehyde + NAD+ <=> Methylglyoxal + NADH + H+ (R02527, EC 1.1.1.79). Catalysed by glyoxylate/hydroxypyruvate reductase: AO498_10525.
(R)-S-Lactoylglutathione <=> Methylglyoxal. (R)-S-Lactoylglutathione <=> Glutathione + Methylglyoxal (R02530, EC 4.4.1.5). Catalysed by lactoylglutathione lyase: AO498_00360.

Compounds on the reference map, across all species
Pyruvate; Acetyl-CoA; Acetate; Oxaloacetate; Succinate; Formate; Thiamin diphosphate; Phosphoenolpyruvate; Malonyl-CoA; Acetaldehyde; Fumarate; (S)-Malate; (S)-Lactate; Acetyl phosphate; (R)-Lactate; Acetoacetyl-CoA; (S)-Lactaldehyde; Ethanol; Methylglyoxal; (R)-Lactaldehyde; (R)-2-Hydroxybutane-1,2,4-tricarboxylate; (R)-2-Ethylmalate; alpha-Isopropylmalate; Acetylenedicarboxylate; (R)-S-Lactoylglutathione; 2-Hydroxyethylenedicarboxylate; 2-(alpha-Hydroxyethyl)thiamine diphosphate; Acetyl adenylate; 2-Propylmalate; Enzyme N6-(lipoyl)lysine; Enzyme N6-(dihydrolipoyl)lysine; [Dihydrolipoyllysine-residue acetyltransferase] S-acetyldihydrolipoyllysine

Modules complete in this genome
Phosphate acetyltransferase-acetate kinase pathway, acetyl-CoA => acetate (M00579)
CAM (Crassulacean acid metabolism), dark (M00168)
Pyruvate oxidation, pyruvate => acetyl-CoA (M00307)

Related pathways
Glycolysis / Gluconeogenesis; Citrate cycle (TCA cycle); Fatty acid biosynthesis; Alanine, aspartate and glutamate metabolism; Glycine, serine and threonine metabolism; Valine, leucine and isoleucine biosynthesis; Lysine biosynthesis; Glyoxylate and dicarboxylate metabolism; Propanoate metabolism; Butanoate metabolism; Nicotinate and nicotinamide metabolism
